L-lysine biosynthesis via DAP pathway in Prunus avium

Class: Amino-acid biosynthesis. Proteins placed by automatic annotation (unreviewed entries).

Sub-pathway: (S)-tetrahydrodipicolinate from L-aspartate
Step 1 of 4: aspartate kinase (EC 2.7.2.4). Genes: LOC110764422 (A0A6P5T7D6), LOC110764886 (A0A6P5T925)
  L-aspartate + ATP = 4-phospho-L-aspartate + ADP [RHEA:23776]
Step 1 of 4: aspartate kinase (EC 2.7.2.4); homoserine dehydrogenase (EC 1.1.1.3). Genes: LOC110757375 (A0A6P5SFD0), LOC110768145 (A0A6P5TKF4)
  L-aspartate + ATP = 4-phospho-L-aspartate + ADP [RHEA:23776]
  L-homoserine + NADP(+) = L-aspartate 4-semialdehyde + NADPH + H(+) [RHEA:15761]
Step 2 of 4: aspartate-semialdehyde dehydrogenase (EC 1.2.1.11). Genes: LOC110762758 (A0A6P5T2B7)
  L-aspartate 4-semialdehyde + phosphate + NADP(+) = 4-phospho-L-aspartate + NADPH + H(+) [RHEA:24284]
Step 3 of 4: 4-hydroxy-tetrahydrodipicolinate synthase (EC 4.3.3.7). Genes: LOC110766808 (A0A6P5TFW2)
  L-aspartate 4-semialdehyde + pyruvate = (2S,4S)-4-hydroxy-2,3,4,5-tetrahydrodipicolinate + H2O + H(+) [RHEA:34171]

Sub-pathway: DL-2,6-diaminopimelate from LL-2,6-diaminopimelate
Step 1 of 1: diaminopimelate epimerase (EC 5.1.1.7). Genes: LOC110761017 (A0A6P5SSD2)
  (2S,6S)-2,6-diaminopimelate = meso-2,6-diaminopimelate [RHEA:15393]
